# Glycoside Hydrolase family GH43 (part 1 of 2)

CAZy family.
Mechanism: Inverting e
Clan: GH-F
3D Structure Status: 5-fold β-propeller
Catalytic Nucleophile/Base: Asp
Catalytic Proton Donor: Glu
Note: Many members have been assigned to subfamilies as described by Mewis et al. (2016) Appl. Environm. Microbiol. 82:1686-1692 (PMID: 26729713).

Activities (name, then the residues and bonds around the reacting bond, then the reactant):
EC 3.2.1.8: xylan endo-b-1,4-xylosidase bDXylp 1,4 bDXylp 1,4 bDXylp 1,4 bDXylp H2O
EC 3.2.1.37: xylan exo-b-1,4-xylosidase [bDXylp 1,4 bDXylp 1,4 bDXylp H2O
EC 3.2.1.55: a-L-arabinofuranosidase [aLAraf 1,X alcohol H2O
EC 3.2.1.72: xylan exo-b-1,3-xylosidase [bDXylp 1,3 bDXylp 1,3 bDXylp H2O
EC 3.2.1.99: arabinan endo-a-1,5-arabinofuranosidase aLAraf 1,5 aLAraf 1,5 aLAraf 1,5 aLAraf H2O
EC 3.2.1.145: galactan exo-b-1,3-galactosidase [bDGalp 1,3 bDGalp 1,3 bDGalp H2O
EC 3.2.1.146: b-galactofuranosidase [bDGalf 1,X alcohol H2O
EC 3.2.1.181: galactan endo-b-1,3-galactosidase bDGalp 1,3 bDGalp 1,3 bDGalp 1,3 bDGalp H2O
EC 3.2.1.-: arabinan exo-a-1,5-L-arabinofuranosidase [aLAraf 1,5 aLAraf 1,5 aLAraf H2O
EC 3.2.1.-: arabinan exo-a-1,2-L-arabinofuranosidase [aLAraf 1,2 aLAraf 1,5 aLAraf H2O
EC 3.2.1.-: arabinan exo-a-1,3-L-arabinofuranosidase [aLAraf 1,3 aLAraf 1,5 aLAraf H2O
EC 3.2.1.-: b-D-xylosidase [bDXylp 1,X alcohol H2O
Characterized enzymes:
β-xylosidase 43C (Clocl_0074) (Xyl43C), EC 3.2.1.37 - Acetivibrio clariflavus DSM 19732; GenBank AEV66831.1; UniProt G8LZG8; subfamily 1
endoarabinanase 43A (Abn43A; Clocl_1869), EC 3.2.1.99 - Acetivibrio clariflavus DSM 19732; GenBank AEV68477.1; UniProt G8LUU7; subfamily 4
α-L-arabinofuranosidase 43C (Abn43C; Clocl_2442), EC 3.2.1.55 - Acetivibrio clariflavus DSM 19732; GenBank AEV69017.1; UniProt G8LZS7; subfamily 35
exo-1,5-L-arabinanase 43B (Abn43B; Clocl_3058), EC 3.2.1.- - Acetivibrio clariflavus DSM 19732; GenBank AEV69589.1; UniProt G8LV12; subfamily 26
α-L-arabinofuranosidase (AmAraf43; EFD62_12070), EC 3.2.1.55 - Acetivibrio mesophilus N2K1; GenBank RXE58512.1; UniProt A0A4Q0I6D7; subfamily 10
[arabinogalactan] exo-β-1,3-galactanase (Ct1,3Gal43A; CtGH43; Cthe_0661) (1,3Gal43A), EC 3.2.1.145 - Acetivibrio thermocellus ATCC 27405; GenBank ABN51896.1; UniProt A3DD67; PDB 3VSF, 3VSZ, 3VT0, 3VT1, 3VT2; subfamily 24
α-L-arabinofuranosidase (Ct43Araf; CtAbf43A; CtGh43; Cthe_1271) (Abf43A), EC 3.2.1.55 - Acetivibrio thermocellus ATCC 27405; GenBank ABN52503.1; UniProt A3DEX4; PDB 5A8C, 5A8D; subfamily 16
arabinan exo-α-1,5-L-arabinofuranosidase (AtAbf43C; Cthe_2138) (CBM42B), EC 3.2.1.- - Acetivibrio thermocellus ATCC 27405; GenBank ABN53342.1; UniProt A3DHB3; PDB 9NXG, 9NXH, 9NXJ; subfamily 26
bifunctional β-xylosidase / α-L-arabinofuranosidase (AxB8; Cthe_2196), EC 3.2.1.37, 3.2.1.55 - Acetivibrio thermocellus ATCC 27405; GenBank ABN53398.1; UniProt A3DHG9; subfamily 29
β-xylosidase (AmX; Amet_3317), EC 3.2.1.37 - Alkaliphilus metalliredigens QYMF; GenBank ABR49445.1; UniProt A6TTC7; subfamily 11
β-D-galactofuranosidase (weak activity) (AMED_5364), EC 3.2.1.146 - Amycolatopsis mediterranei U32; GenBank ADJ47124.1; UniProt A0A0H3DBX5, D8I4F0; subfamily 37
endo-α-1,5-L-arabinanase (BlAbn1; BLi03029; BL00353), EC 3.2.1.99 - Bacillus licheniformis DSM 13 = ATCC 14580; GenBank AAU41895.1; UniProt Q65GB9; PDB 6B7K; subfamily 5
endo-α-1,5-L-arabinanase (AbnA; BLABNase; BLi01295; BL02653), EC 3.2.1.99 - Bacillus licheniformis DSM 13 = ATCC 14580; GenBank AAU40201.1; UniProt Q65L63; subfamily 5
endo-α-1,5-L-arabinanase (Anb), EC 3.2.1.99 - Bacillus licheniformis KCS12; GenBank BAI47539.1; UniProt D0FZZ4; subfamily 5
arabinoxylan α-arabinofuranosidase / AXH-m23 (XynD) (Arf43A=Axh43A), EC 3.2.1.55 - Bacillus licheniformis SVD1; GenBank BAL45491.1; UniProt H1ACZ8; subfamily 16
β-xylosidase (BpX; XynB; E-BXSEBP), EC 3.2.1.37 - Bacillus pumilus IPO; GenBank CAA29235.1; UniProt P07129; PDB 5ZQJ, 5ZQS, 5ZQX; subfamily 11
β-xylosidase (XynB), EC 3.2.1.37 - Bacillus pumilus PLS; GenBank AAC97375.1; UniProt A0A4V8GZZ0, Q9Z477; PDB 6IFE; subfamily 11
β-xylosidase / α-L-arabinofuranosidase (XYL), EC 3.2.1.37, 3.2.1.55 - Bacillus pumilus TCCC 11350; GenBank AYN44931.1; UniProt A0A3G2JTQ1; subfamily 11
arabinoxylan arabinofuranohydrolase (AXH) (Axh43A), EC 3.2.1.55 - Bacillus sp. BP-7; GenBank AKF02745.1; UniProt A0A0F6VYJ7; subfamily 16
β-xylosidase (XylB), EC 3.2.1.37 - Bacillus sp. KK-1; GenBank AAC27699.1; UniProt O52729; subfamily 11
endo-α-1,5-L-arabinanase / protopectinase C (PPase-C), EC 3.2.1.99 - Bacillus subtilis IFO3134; GenBank BAA20372.1; UniProt O07078; subfamily 5
endo-α-1,5-L-arabinanase (Abn2; YxiA; J3A; BsArb43B; BSU39330) (Arb43B), EC 3.2.1.99 - Bacillus subtilis subsp. subtilis str. 168; GenBank CAB15969.2; UniProt A0A6M4JQW9, A0AAE2VC92, B3FRL6, P42293; PDB 2X8F, 2X8S, 2X8T, 4COT; subfamily 4
endo-α-1,5-L-arabinanase (AbnA; BSU28810) (Arb43A), EC 3.2.1.99 - Bacillus subtilis subsp. subtilis str. 168; GenBank CAB14841.2; UniProt A0A6M3ZJV7, P94522; PDB 1UV4; subfamily 5
β-1,4-xylosidase (BsX; XynB; YnaK; BSU17580), EC 3.2.1.37 - Bacillus subtilis subsp. subtilis str. 168; GenBank AAB41091.1; UniProt A0A6M3ZBF4, P94489; PDB 1YIF; subfamily 11
arabinoxylan α-L-1,3-arabinofuranohydrolase (XynD;BsAXH-m23;BSU18160), EC 3.2.1.55 - Bacillus subtilis subsp. subtilis str. 168; GenBank CAB13699.1; UniProt A0A6M4JGV3, Q45071, Q798P3; PDB 3C7E, 3C7F, 3C7G, 3C7H, 3C7O; subfamily 16
α-L-arabinofuranosidase (CapGH43_12), EC 3.2.1.55 - Bacteroidales bacterium; GenBank UMW87593.1; PDB 7JVH; subfamily 12
β-D-galactofuranosidase (BcellWH2_02640;BACWH2_2462;Arba_1), EC 3.2.1.146 - Bacteroides cellulosilyticus WH2; GenBank ALJ59879.1; UniProt A0A0P0FQL6, A0A139LLD8, A0A1C5WG38, E2NBW3; subfamily 3
α-L-arabinofuranosidase (BcellWH2_04906; BACWH2_4625), EC 3.2.1.55 - Bacteroides cellulosilyticus WH2; GenBank ALJ62115.1; UniProt A0A0N7IG62, A0A139L9H8; subfamily 18
α-L-arabinofuranosidase (weak activity) (BcellWH2_03560; BACWH2_3333), EC 3.2.1.55 - Bacteroides cellulosilyticus WH2; GenBank ALJ60783.1; UniProt A0A0P0GRY3; subfamily 18
α-L-arabinofuranosidase (BeGH43/FAE; BeGH43/Hyp; HMPREF1016_02163), EC 3.2.1.55 - Bacteroides eggerthii 1_2_48FAA; GenBank WP_050793236.1; UniProt A0A414MIU2, E5WZQ7; PDB 6MLY; subfamily 10
β-D-galactofuranosidase (BACFIN_08810), EC 3.2.1.146 - Bacteroides finegoldii DSM 17565; GenBank EEX43527.1; UniProt C9L2H9; subfamily 31
β-xylosidase (BiXyl43A;BACINT_04203) (Xyl43A), EC 3.2.1.37 - Bacteroides intestinalis DSM 17393; GenBank EDV05060.1; UniProt B3CES2; subfamily 1
bifunctional endo-β-1,4-xylanase / α-L-arabinofuranosidase (BiXyn10B/BiAra43A;BACINT_04202) (Xyn10B/Ara43A), EC 3.2.1.55 - Bacteroides intestinalis DSM 17393; GenBank EDV05059.1; UniProt B3CES1; subfamily 12
endo-β-1,4-xylanase (Bi1041; BACINT_01041), EC 3.2.1.8 - Bacteroides intestinalis DSM 17393; GenBank ZP_03013482.1; subfamily 17
α-L-arabinofuranosidase (Bi1043; BACINT_01043), EC 3.2.1.55 - Bacteroides intestinalis DSM 17393; GenBank ZP_03013484.1; subfamily 2
endo-β-1,4-xylanase (Bi1035; BACINT_01035), EC 3.2.1.8 - Bacteroides intestinalis DSM 17393; GenBank ZP_03013476.1; subfamily 7
endo-α-L-arabinofuranosidase (BACINT_02777), EC 3.2.1.99 - Bacteroides intestinalis DSM 17393; GenBank EDV03651.1; subfamily 4
α-L-arabinofuranosidase (BACINT_02766), EC 3.2.1.55 - Bacteroides intestinalis DSM 17393; GenBank EDV03640.1; subfamily 29
α-L-arabinofuranosidase 43B (BoAbf43B; BACOVA_03421; Bovatus_03717) (Abf43B), EC 3.2.1.55 - Bacteroides ovatus ATCC 8483; GenBank ALJ48322.1; UniProt A0AAN3D8P6, A7LZZ4; subfamily 12
α-L-arabinofuranosidase 43D (BoAbf43D; BACOVA_03425; Bovatus_03721) (Abf43D), EC 3.2.1.55 - Bacteroides ovatus ATCC 8483; GenBank ALJ48326.1; UniProt A0AAN3D795, A7LZZ8; subfamily 12
double substituted xylan/arabinan α-L-arabinofuranosidase (Xynd_6; BoAbf43C; Bovatus_03720) (Abf43C), EC 3.2.1.55 - Bacteroides ovatus ATCC 8483; GenBank ALJ48325.1; subfamily 29
double substituted xylan α-1,3-L-arabinofuranosidase 43A (Xynb_6; BoAbf43A; Bovatus_03715; BACOVA_03417) (Abf43A), EC 3.2.1.55 - Bacteroides ovatus ATCC 8483; GenBank ALJ48320.1; UniProt A0AAN3A670, A7LZZ1; subfamily 10
bifunctional xyloglucan α-1,2-L-arabinofuranoside and β-1,2-xylosidase 43A (Xynb_4; BoGH43A; BACOVA_02654; Bovatus_03073), EC 3.2.1.55 - Bacteroides ovatus ATCC 8483; GenBank ALJ47681.1; UniProt A7LXT8; PDB 5JOW, 5JOX, 5JOY; subfamily 12
α-L-arabinofuranosidase (Xynd_7; BoAbf43E; Bovatus_03732) (weak activity) (Abf43E), EC 3.2.1.55 - Bacteroides ovatus ATCC 8483; GenBank ALJ48337.1; subfamily 29
β-D-galactofuranosidase (Xsa_3;Bovatus_03644; revised model of BACOVA_03336 ZP_02066340.1), EC 3.2.1.146 - Bacteroides ovatus ATCC 8483; GenBank ALJ48250.1; subfamily 34
α-L-arabinofuranoside (Xynb_5;BoGH43B;BACOVA_02656;Bovatus_03074), EC 3.2.1.55 - Bacteroides ovatus ATCC 8483; GenBank ALJ47682.1; UniProt A7LXU0; PDB 5JOZ; subfamily 12
β-xylosidase (BACOVA_00487) (BoXyl43A), EC 3.2.1.37 - Bacteroides ovatus ATCC 8483; GenBank QDD67338.1; UniProt A0A4Y5UXD0; subfamily 1
β-xylosidase / α-L-arabinofuranosidase (BoXA; Xsa; XSA), EC 3.2.1.37, 3.2.1.55 - Bacteroides ovatus V975; GenBank AAB08024.1; UniProt B2KZK6, P49943; subfamily 1
β-D-galactofuranosidase (HMPREF1071_01763), EC 3.2.1.146 - Bacteroides salyersiae CL02T12C01; GenBank EIY66405.1; UniProt I8YTH8; subfamily 8
β-xylosidase / α-L-arabinofuranosidase (N1089), EC 3.2.1.37, 3.2.1.55 - Bacteroides thetaiotaomicron CMU13; GenBank CUN22903.1; UniProt A0AB33TNS3; subfamily 2
endo-α-1,5-L-arabinanase (BT0360; BT_0360) (linear arabinan specific), EC 3.2.1.99 - Bacteroides thetaiotaomicron VPI-5482; GenBank AAO75467.1; UniProt Q8AAV4; subfamily 4
endo-α-1,5-L-arabinanase (BT0367; BT_0367) (branched arabinan-specific), EC 3.2.1.99 - Bacteroides thetaiotaomicron VPI-5482; GenBank AAO75474.1; UniProt Q8AAU7; subfamily 4
α-L-arabinofuranosidase (BT3675; BT_3675), EC 3.2.1.55 - Bacteroides thetaiotaomicron VPI-5482; GenBank AAO78780.1; UniProt Q8A1I6; PDB 3QZ4; subfamily 34
α-L-arabinofuranosidase 43B (BtAbf43B; Bt3655; BT_3655) (single substitution specific) (Abf43B ), EC 3.2.1.55 - Bacteroides thetaiotaomicron VPI-5482; GenBank AAO78760.1; UniProt Q8A1K6; subfamily 19
exo-β-1,3-galactanase (BT0265; BT_0265), EC 3.2.1.145 - Bacteroides thetaiotaomicron VPI-5482; GenBank AAO75372.1; UniProt Q8AB46; PDB 6EUF, 6EUJ; subfamily 24
[RG-II] α-L-arabinofuranosidase 43E (cleaves L-Araf-α-1,3-D-GalpA) (BtAbf43E; BT1021; BT_1021) (Abf43E), EC 3.2.1.55 - Bacteroides thetaiotaomicron VPI-5482; GenBank AAO76128.1; UniProt Q8A8Z6; subfamily 18
α-L-arabinofuranosidase 43A (BtAbf43A; Bt2852; BT_2852) (single substitution specific) (Abf43A), EC 3.2.1.55 - Bacteroides thetaiotaomicron VPI-5482; GenBank AAO77958.1; UniProt Q8A3V2; subfamily 10
exo-β-1,3-galactosidase (BT3683; BT_3683), EC 3.2.1.145 - Bacteroides thetaiotaomicron VPI-5482; GenBank AAO78788.1; UniProt Q8A1H8; PDB 6EUG, 6EUH, 6EUI; subfamily 24
exo-β-1,3-galactosidase (BT3685; BT_3685), EC 3.2.1.145 - Bacteroides thetaiotaomicron VPI-5482; GenBank AAO78790.1; UniProt Q8A1H6; subfamily 24
α-1,2-L-arabinofuranosidase 43D (BtAbf43D; BT0369; BT_0369) (Abf43D), EC 3.2.1.55, 3.2.1.- - Bacteroides thetaiotaomicron VPI-5482; GenBank AAO75476.1; UniProt Q8AAU5; subfamily 29
endo-β-1,3-galactanase (BT0264; BT_0264), EC 3.2.1.181 - Bacteroides thetaiotaomicron VPI-5482; GenBank AAO75371.1; UniProt Q8AB47; subfamily 24
[grape RGII] α-L-arabinofuranosidase 43F (cleaves L-Araf-α-1,3-D-GalA) (BtAbf43F; BT3662; BT_3662) (Abf43F), EC 3.2.1.55 - Bacteroides thetaiotaomicron VPI-5482; GenBank AAO78767.1; UniProt Q8A1J9; PDB 5MSX; subfamily 34
α-L-arabinofuranosidase 43C (BtAbf43C; Bt3094; BT_3094) (Abf43C), EC 3.2.1.55 - Bacteroides thetaiotaomicron VPI-5482; GenBank AAO78200.1; UniProt Q8A361
β-D-galactofuranosidase (Belba_3293), EC 3.2.1.146 - Belliella baltica DSM 15883; GenBank AFL85801.1; UniProt I3Z983; subfamily 31
[arabinoxylan] arabinosyl-2,3-disubstituted xyloside-specific α-1,3-L-arabinofuranosidase d3 (AXHd3; AXH-d3; BaAXH-d3; BiAFase-d3; E-AFAM2; BAD_0301), EC 3.2.1.55 - Bifidobacterium adolescentis ATCC 15703; GenBank AAO67499.1; UniProt A1A049, Q5JB56; subfamily 10
[arabinoxylan] mono-substituted α-1,2/1,3-L-arabinofuranosidase 43A / β-1,3-xylosidase (AXH-m; AXHm23; AbfA; BaAbf43A; BAD_0423; BAD0423) (Abf43A), EC 3.2.1.55, 3.2.1.72 - Bifidobacterium adolescentis ATCC 15703; GenBank BAF39204.1; UniProt A1A0H1; subfamily 12
β-xylosidase C (XylC; XynB; BAD_0428; BAD0428), EC 3.2.1.37 - Bifidobacterium adolescentis ATCC 15703; GenBank BAF39209.1; UniProt A1A0H6; subfamily 11
α-L-arabinofuranosidase / exo-β-xylosidase (AXH-m; BaXyl43A; BAD_1527; BAD1527) (Xyl43A), EC 3.2.1.37, 3.2.1.55, 3.2.1.- - Bifidobacterium adolescentis ATCC 15703; GenBank BAF40308.1; UniProt A1A3M5; subfamily 22
β-xylosidase (BXA43; BIF_00092), EC 3.2.1.37 - Bifidobacterium animalis subsp. lactis BB-12; GenBank ADC85541.1; UniProt D3R467; subfamily 11
α-L-arabinofuranosidase 3 (BfdABF3; HMPREF0168_1372), EC 3.2.1.55 - Bifidobacterium dentium ATCC 27679; GenBank EFM41056.1; UniProt E0Q8B4; subfamily 12
β-xylosidase 2 (BfdXYL2; XynB2; HMPREF0168_1367), EC 3.2.1.37 - Bifidobacterium dentium ATCC 27679; GenBank EFM41051.1; UniProt E0Q8A9; subfamily 11
multimodular xylanase, EC 3.2.1.8 - Bifidobacterium longum subsp. longum AH1206; GenBank AOP01895.1; UniProt D9ZDQ7; subfamily 16
α-1,3-L-arabinofuranosidase (HypAA; BLLJ_0213), EC 3.2.1.- - Bifidobacterium longum subsp. longum JCM 1217; GenBank BAJ65883.1; subfamily 29
exo-β-1,3-galactanase (Bl1,3Gal; BLLJ_1840), EC 3.2.1.145 - Bifidobacterium longum subsp. longum JCM 1217; GenBank BAJ67504.1; subfamily 24
bimodular α-1,3- and α-1,4-L-arabinofuranosidase (BlArafE; BLLJ_1850), EC 3.2.1.- - Bifidobacterium longum subsp. longum JCM 1217; GenBank BAJ67514.1; subfamily 22
bimodular α-1,5- and α-1,2-arabinofuranosidase (BlArafD; BLLJ_1851), EC 3.2.1.99 - Bifidobacterium longum subsp. longum JCM 1217; GenBank BAJ67515.1; subfamily 22
α-1,2/1,3-L-arabinofuranosidase (BlArafC; BLLJ_1852), EC 3.2.1.-, 3.2.1.- - Bifidobacterium longum subsp. longum JCM 1217; GenBank BAJ67516.1; subfamily 27
exo-α-1,5-L-arabinofuranosidase (BlArafB; BLLJ_1853), EC 3.2.1.- - Bifidobacterium longum subsp. longum JCM 1217; GenBank BAJ67517.1; subfamily 22
α-1,3-L-arabinofuranosidase (BlArafA; BLLJ_1854), EC 3.2.1.- - Bifidobacterium longum subsp. longum JCM 1217; GenBank BAJ67518.1; UniProt A0A3R0A696; subfamily 22
α-L-arabinofuranosidase (AxuB; B8809_1599) (partial), EC 3.2.1.55 - Bifidobacterium longum subsp. longum NCIMB8809; GenBank WP_007055242.1; subfamily 10
[arabinoxylan] α-L-arabinofuranosidase (AxuA; B8809_1600), EC 3.2.1.55 - Bifidobacterium longum subsp. longum NCIMB8809; GenBank ALO73270.1; subfamily 16
arabinan endo-α-1,5-L-arabinofuranosidase 43A (Abn1; BflsABN43A), EC 3.2.1.99 - Bifidobacterium longum subsp. suis DSM 20211; GenBank WP_032684165.1; UniProt A0A087B7X1; subfamily 4
arabinan exo-α-1,2/1,3-L-arabinofuranosidase 43A (Abf2; BflsABF43A, EC 3.2.1.-, 3.2.1.- - Bifidobacterium longum subsp. suis DSM 20211; GenBank WP_007055569.1; UniProt A0A151C4J3, A0AA87LLN4, A0AAV4L5D5; subfamily 27
arabinan exo-α-1,5-L-arabinofuranosidase 43B (Abf1; BflsABF43B), EC 3.2.1.- - Bifidobacterium longum subsp. suis DSM 20211; GenBank WP_007055573.1; UniProt A0A087B9Y3, A0A4R0T0X6, A0AA87IF47; subfamily 26
arabinan endo-α-1,5-L-arabinofuranosidase 43B (Abn2; BflsABN43B), EC 3.2.1.99 - Bifidobacterium longum subsp. suis DSM 20211; GenBank WP_032684164.1; UniProt A0A087B7X0; subfamily 4
β-xylosidase 43B (BpXyl43B; BBPC_0450; BBPC_RS02300) (Xyl43B), EC 3.2.1.37 - Bifidobacterium pseudocatenulatum DSM 20438 = JCM 1200 = LMG 10505; GenBank BAR03128.1; subfamily 11
[arabinoxylan] arabinosyl-2,3-disubstituted xyloside-specific α-1,3-L-arabinofuranosidase 43A (BpAbf43A; BBPC_0319; BBPC_RS01610) (Abf43A), EC 3.2.1.55 - Bifidobacterium pseudocatenulatum DSM 20438 = JCM 1200 = LMG 10505; GenBank WP_004220041.1; UniProt C0BQK1; subfamily 10
β-xylosidase 43C (BpXyl43C; BBPC_0472; BBPC_RS02400) (Xyl43C), EC 3.2.1.37 - Bifidobacterium pseudocatenulatum DSM 20438 = JCM 1200 = LMG 10505; GenBank BAR03150.1; subfamily 11
β-xylosidase 43A (BpXyl43A ; BBPC_0315; BBPC_RS01595) (Xyl43A), EC 3.2.1.37 - Bifidobacterium pseudocatenulatum DSM 20438 = JCM 1200 = LMG 10505; GenBank BAR02993.1; subfamily 11
α-L-arabinofuranosidase 43B (BpAbf43B; BBPC_0467; BBPC_RS02375), EC 3.2.1.55 - Bifidobacterium pseudocatenulatum DSM 20438 = JCM 1200 = LMG 10505; GenBank BAR03145.1; subfamily 12
α-L-arabinofuranosidase / β-xylosidase (XylB), EC 3.2.1.37, 3.2.1.55 - Butyrivibrio fibrisolvens GS 113; GenBank AAA63610.1; UniProt P45982; subfamily 12
α-L-arabinofuranosidase (Xsa43E;bpr_I2319), EC 3.2.1.37, 3.2.1.55 - Butyrivibrio proteoclasticus B316; GenBank ADL35052.1; UniProt E0RYY0; PDB 4NOV; subfamily 29
arabinan endo-α-1,5-L-arabinosidase / debranching α-1,2/3-L-arabinofuranosidase (CpAbn43A) (Abn43A), EC 3.2.1.99 - Caldanaerobius polysaccharolyticus ATCC BAA-17; GenBank WP_026486268.1; subfamily 4
endo-α-1,5-L-arabinanase (Calhy_1629), EC 3.2.1.99 - Caldicellulosiruptor hydrothermalis 108; GenBank ADQ07344.1; UniProt E4QC52; subfamily 4
α-L-arabinofuranosidase (Calow_2099), EC 3.2.1.55 - Caldicellulosiruptor owensensis OL; GenBank ADQ05609.1; UniProt E4Q6K2; subfamily 17
bifunctional β-xylosidase / α-L-arabinofuranosidase (CAX43; Csac_0359), EC 3.2.1.37, 3.2.1.55 - Caldicellulosiruptor saccharolyticus DSM 8903; GenBank ABP66000.1; UniProt A4XGG5; subfamily 10
endo-α-1,5-L-arabinanase (Csac_1560), EC 3.2.1.99 - Caldicellulosiruptor saccharolyticus DSM 8903; GenBank ABP67152.1; UniProt A4XJR7; subfamily 4
bifunctional α-L-arabinofuranosidase (XynF; Csac_2411), EC 3.2.1.55 - Caldicellulosiruptor saccharolyticus DSM 8903; GenBank ABP67988.1; UniProt A4XM53; subfamily 16
bifunctional β-1,4-xylanase / α-L-arabinosidase (XynA), EC 3.2.1.55 - Caldicellulosiruptor sp. Tok7B.1; GenBank AAD30363.1; UniProt Q9X3P5; subfamily 16
bifunctional β-xylosidase I / α-L-arabinofuranosidase (XynB1;CCNA_01040), EC 3.2.1.37, 3.2.1.55 - Caulobacter vibrioides NA1000; GenBank ACL94505.1; UniProt A0A0H3C5C2, B8H2V1; subfamily 11
endo-β-1,4-xylanase (CGSCsYakCAS_10615) (fragment) (Xyn43A), EC 3.2.1.8 - Cellulosilyticum ruminicola CGMCC 1.5065; GenBank ACZ98594.1; UniProt D2KFJ2; subfamily 16
endo-α-1,5-L-arabinanase / exo-α-1,5-L-arabinanase 43A (ArbA; CJA_0805) (Arb43A), EC 3.2.1.99, 3.2.1.- - Cellvibrio japonicus Ueda107; GenBank ACE84667.1; UniProt B3PKP8, P95470; PDB 1GYD, 1GYE, 1GYH; subfamily 5
β-xylosidase 43A (CJA_3070) (Xyl43A=Gly43G), EC 3.2.1.37 - Cellvibrio japonicus Ueda107; GenBank ACE82692.1; UniProt B3PDB2; subfamily 1
exo-α-1,5-L-arabinofuranosidase 43K (CJA_3012) (Abf43K), EC 3.2.1.- - Cellvibrio japonicus Ueda107; GenBank ACE82749.1; UniProt B3PD54; subfamily 26
α-1,2-L-arabinofuranosidase 43A (CjAbf43A; CJA_3018) (arabinan-specific) (Abf43A=Gly43N), EC 3.2.1.- - Cellvibrio japonicus Ueda107; GenBank ACE83886.1; UniProt B3PD60; PDB 3QED, 3QEE, 3QEF; subfamily 29
exo-α-1,5-L-arabinofuranosidase 43L (CJA_0806) (Abf43L), EC 3.2.1.- - Cellvibrio japonicus Ueda107; GenBank ACE84379.1; UniProt B3PKP9; subfamily 26
α-L-arabinofuranosidase (Cpin_4501), EC 3.2.1.55 - Chitinophaga pinensis DSM 2588; GenBank ACU61943.1; UniProt A0A979G792, C7PJ75; subfamily 2
α-L-arabinase (Dtur_1729), EC 3.2.1.99 - Dictyoglomus turgidum DSM 6724; GenBank ACK43001.1; UniProt B8E3C7; subfamily 4
β-xylosidase (Xyl43; EcXyl43), EC 3.2.1.37 - Enterobacter sp. enrichment culture clone nf1B6; GenBank AFZ78871.1; UniProt A0AAT8XUI4, V5J3M5; PDB 7K1R, 8UWS; subfamily 11
arabinoxylan α-L-arabinofuranosidase (Axh1; Fisuc_1769; FSU_2269), EC 3.2.1.55 - Fibrobacter succinogenes subsp. succinogenes S85; GenBank ACX75362.1; UniProt C9RS26; subfamily 10
Fisuc_1994 / FSU_2517, EC 3.2.1.99 - Fibrobacter succinogenes subsp. succinogenes S85; GenBank ACX75582.1; UniProt C9RIW1; subfamily 37
β-xylosidase (FII1_GH43_10), EC 3.2.1.37 - Flavimarina sp. Hel_I_48; GenBank WP_051908009.1; subfamily 10
[arabinoxylan] α-L-arabinofuranosidase (FII3_GH43_12), EC 3.2.1.55 - Flavimarina sp. Hel_I_48; GenBank WP_051907767.1; subfamily 12
[oligo-ulvan] β-xylosidase (BN863_22160), EC 3.2.1.37 - Formosa agariphila KMM 3901; GenBank CDF79928.1; UniProt T2KN85; subfamily 10
β-xylosidase (XynB3;HUS_CDS105), EC 3.2.1.37 - Geobacillus stearothermophilus T-6 NCIMB 40222; GenBank AAT98625.1; UniProt Q09LX0; PDB 2EXH, 2EXI, 2EXJ, 2EXK; subfamily 11
α-1,5-L-arabinanase (AbnB;HUS_CDS25) (intracellular), EC 3.2.1.99 - Geobacillus stearothermophilus T-6 NCIMB 40222; GenBank ACE73676.1; UniProt B3EYM8; PDB 3CU9, 3D5Y, 3D5Z, 3D60, 3D61, 6F1G; subfamily 5
endo-α-1,5-L-arabinanase (AbnA) (extracellular), EC 3.2.1.99 - Geobacillus stearothermophilus T-6 NCIMB 40222; GenBank ACE73680.1; UniProt B3EYN2; PDB 5HO0, 5HO2, 5HO9, 5HOF, 5HP6; subfamily 4
β-xylosidase B3 (XynB3; GTNG_1758), EC 3.2.1.37 - Geobacillus thermodenitrificans NG80-2; GenBank ABO67122.1; UniProt A4IP68; subfamily 11
endo-α-1,5-L-arabinanase (ABN-TS), EC 3.2.1.99 - Geobacillus thermodenitrificans TS-3; GenBank BAB64339.1; UniProt Q93HT9; PDB 1WL7, 6A8H, 6A8I; subfamily 5
β-xylosidase (Xyl; GTXyl; GbtXyl43A) (Xyl43A), EC 3.2.1.37, 3.2.1.55 - Geobacillus thermoleovorans IT-08; GenBank ABC75004.1; UniProt Q2I2N4; PDB 5Z5D, 5Z5F, 5Z5H, 5Z5I; subfamily 12
β-xylosidase / exo-xylanase (GbtXyl43B) (Xyl43B), EC 3.2.1.37 - Geobacillus thermoleovorans IT-08; GenBank ABD48561.1; UniProt Q27R94; subfamily 27
β-xylosidase (XynB; XylBH43; BH3683), EC 3.2.1.37 - Halalkalibacterium halodurans C-125; GenBank BAB07402.1; UniProt Q9K6P5; PDB 1YRZ; subfamily 11
α-L-arabinofuranosidase (HoAraf43;Hore_20580), EC 3.2.1.55 - Halothermothrix orenii H 168; GenBank ACL70803.1; UniProt B8CZV1; PDB 4QQS; subfamily 33
α-L-arabinofuranosidase / xylan 1,4-β-xylosidase (ArfC; HHT355_2105), EC 3.2.1.55 - Herbinix hemicellulosilytica; GenBank CRZ35303.1; UniProt A0A0H5SY45; subfamily 12
xylan β-1,4-xylosidase (XylA; HHT355_0966), EC 3.2.1.37 - Herbinix hemicellulosilytica; GenBank CRZ34169.1; UniProt A0A0H5SFF4; subfamily 1
β-1,4-xylosidase B (XynB), EC 3.2.1.37 - Klebsiella oxytoca M5A1; GenBank AAQ62864.1; UniProt Q6WB20; subfamily 11
arabinanase A (AbnA; HCN73_09295), EC 3.2.1.99 - Lactobacillus crispatus DSM 29598; GenBank MBA2916505.1; UniProt A0A2M9WNX7; subfamily 4
arabinanase B (AbnB; HCN73_09330), EC 3.2.1.99 - Lactobacillus crispatus DSM 29598; GenBank MBA2916512.1; subfamily 4
β-D-galactofuranosidase (weak activity) (SAMN04515690_3677), EC 3.2.1.146 - Leifsonia sp. 197AMF; GenBank SDH69004.1; subfamily 32
β-xylosidase (XynB1), EC 3.2.1.37 - Levilactobacillus brevis ATCC 14869 = DSM 20054; GenBank AGT14429.1; UniProt T1SF68; subfamily 11
α-1,5-L-arabinofuranosidase (Abf3), EC 3.2.1.- - Levilactobacillus brevis ATCC 14869 = DSM 20054; GenBank AGT14430.1; UniProt U2QSL8; subfamily 26